CMP-3-deoxy-D-manno-octulosonate biosynthesis in Flavobacterium crassostreae

Class: Nucleotide-sugar biosynthesis. Proteins placed by automatic annotation (unreviewed entries).

Sub-pathway: CMP-3-deoxy-D-manno-octulosonate from 3-deoxy-D-manno-octulosonate and CTP
Step 1 of 1: 3-deoxy-manno-octulosonate cytidylyltransferase (EC 2.7.7.38). Genes: kdsB (LPBF_00900, A0A1B9E9M9)
  3-deoxy-alpha-D-manno-oct-2-ulosonate + CTP = CMP-3-deoxy-beta-D-manno-octulosonate + diphosphate [RHEA:23448]
